Organism: Carpinus fangiana
Source: MapMan bin assignment (PLAZA 5.0)

Genes assigned to this bin (1):
- Cfa011870

MapMan bin: Protein modification > phosphorylation > TKL protein kinase superfamily > receptor-like protein kinase (RLCK-XIII)
Identifier: 18.4.1.43
Parent bin: Protein modification > phosphorylation > TKL protein kinase superfamily
